One subsystem of EMBL GEMs Spongiibacter marinus DSM 19753, a genome-scale metabolic model of Spongiibacter marinus DSM 19753: 4 reactions and 5 genes.
The model file names no subsystems; reactions are grouped by the subsystem or pathway that their identifiers have in BiGG, VMH, KEGG or MetaCyc, so a group may be only a fragment of its pathway.

- ATP + CoA + Hexadecanoate (n-C16:0) => AMP + Palmitoyl-CoA (n-C16:0CoA) + Diphosphate in the cytosol. Fatty acid  CoA ligase  hexadecanoate (EC 6.2.1.3), encoded by WP_027872537.1 or WP_027873647.1 or WP_027874719.1 or WP_027874820.1 or WP_084497888.1.
- ATP + CoA + Hexadecenoate (n-C16:1) => AMP + Hexadecenoyl-CoA (n-C16:1CoA) + Diphosphate in the cytosol. Fatty acid  CoA ligase  hexadecenoate, encoded by WP_027872537.1 or WP_027874820.1 or WP_084497888.1.
- ATP + CoA + Octadecenoate (n-C18:1) => AMP + Octadecenoyl-CoA (n-C18:1CoA) + Diphosphate in the cytosol. Fatty acid  CoA ligase  octadecenoate, encoded by WP_027872537.1 or WP_027874820.1 or WP_084497888.1.
- ATP + CoA + Octanoate (n-C8:0) => AMP + Octanoyl-CoA (n-C8:0CoA) + Diphosphate in the cytosol. Fatty-acid--CoA ligase (octanoate) (EC 6.2.1.3), encoded by WP_027874719.1.

Subsystem: Fatty acid activation